# Ribosome biogenesis in eukaryotes - Halomonas qaidamensis
KEGG pathway hqd03008
Organism: Halomonas qaidamensis (Prokaryotes > Bacteria > other Gammaproteobacteria > Halomonas)
The steps and any description are KEGG's general ones. This genome's genes are matched to them by orthology.
Class: Genetic Information Processing > Translation

## Genes
- rnc (K1Y77_09690): ribonuclease III [K03685; EC 3.1.26.3]
- orn (K1Y77_10440): oligoribonuclease [K13288; EC 3.1.-.-]
- K1Y77_12460: serine protein kinase RIO [K07178; EC 2.7.11.1]
